A KEGG organism pathway
Organism: Pyrodictium abyssi (Prokaryotes > Archaea > Thermoproteota > Pyrodictium)
Projected from a reference pathway through KEGG orthologs, so not all of it need apply to this organism.

## Reactions
* Acetoacetyl-[acp] <=> (3R)-3-Hydroxybutanoyl-[acyl-carrier protein]. (3R)-3-Hydroxybutanoyl-[acyl-carrier protein] + NADP+ <=> Acetoacetyl-[acp] + NADPH + H+ (R04533, EC 1.1.1.100). Catalysed by 3-oxoacyl-[acyl-carrier protein] reductase: PABY_01180, PABY_02490, fabG (PABY_12150).
* 3-Oxohexanoyl-[acp] <=> (3R)-3-Hydroxyhexanoyl-[acyl-carrier protein]. (3R)-3-Hydroxyhexanoyl-[acyl-carrier protein] + NADP+ <=> 3-Oxohexanoyl-[acp] + NADPH + H+ (R04953, EC 1.1.1.100). Catalysed by 3-oxoacyl-[acyl-carrier protein] reductase: PABY_01180, PABY_02490, fabG.
* 3-Oxooctanoyl-[acp] <=> (3R)-3-Hydroxyoctanoyl-[acyl-carrier protein]. (3R)-3-Hydroxyoctanoyl-[acyl-carrier protein] + NADP+ <=> 3-Oxooctanoyl-[acp] + NADPH + H+ (R04536, EC 1.1.1.100). Catalysed by 3-oxoacyl-[acyl-carrier protein] reductase: PABY_01180, PABY_02490, fabG.
* 3-Oxodecanoyl-[acp] <=> (3R)-3-Hydroxydecanoyl-[acyl-carrier protein]. (3R)-3-Hydroxydecanoyl-[acyl-carrier protein] + NADP+ <=> 3-Oxodecanoyl-[acp] + NADPH (R04534, EC 1.1.1.100). Catalysed by 3-oxoacyl-[acyl-carrier protein] reductase: PABY_01180, PABY_02490, fabG.
* 3-Oxododecanoyl-[acp] <=> (3R)-3-Hydroxydodecanoyl-[acyl-carrier protein]. (3R)-3-Hydroxydodecanoyl-[acyl-carrier protein] + NADP+ <=> 3-Oxododecanoyl-[acp] + NADPH + H+ (R04964, EC 1.1.1.100). Catalysed by 3-oxoacyl-[acyl-carrier protein] reductase: PABY_01180, PABY_02490, fabG.
* 3-Oxotetradecanoyl-[acp] <=> (3R)-3-Hydroxytetradecanoyl-[acyl-carrier protein]. (3R)-3-Hydroxytetradecanoyl-[acyl-carrier protein] + NADP+ <=> 3-Oxotetradecanoyl-[acp] + NADPH + H+ (R04566, EC 1.1.1.100). Catalysed by 3-oxoacyl-[acyl-carrier protein] reductase: PABY_01180, PABY_02490, fabG.
* 3-Oxohexadecanoyl-[acp] <=> (3R)-3-Hydroxypalmitoyl-[acyl-carrier protein]. (3R)-3-Hydroxypalmitoyl-[acyl-carrier protein] + NADP+ <=> 3-Oxohexadecanoyl-[acp] + NADPH + H+ (R04543, EC 1.1.1.100). Catalysed by 3-oxoacyl-[acyl-carrier protein] reductase: PABY_01180, PABY_02490, fabG.
* Acetyl-CoA <=> Malonyl-CoA. ATP + Acetyl-CoA + HCO3- <=> ADP + Orthophosphate + Malonyl-CoA (R00742, EC 6.4.1.2). Catalysed by acetyl-CoA carboxylase, biotin carboxylase subunit: PABY_10840.
* Hexadecanoic acid => Palmitoyl-CoA. ATP + Hexadecanoic acid + CoA <=> AMP + Palmitoyl-CoA + Diphosphate (R01280, EC 6.2.1.3). Catalysed by long-chain-fatty-acid---CoA ligase: PABY_01530, PABY_22820, PABY_22840.
* 3-Oxoacyl-[acyl-carrier protein] <=> (3R)-3-Hydroxyacyl-[acyl-carrier protein]. (3R)-3-Hydroxyacyl-[acyl-carrier protein] + NADP+ <=> 3-Oxoacyl-[acyl-carrier protein] + NADPH + H+ (R02767, EC 1.1.1.100). Catalysed by 3-oxoacyl-[acyl-carrier protein] reductase: PABY_01180, PABY_02490, fabG.
* 3-Oxostearoyl-[acp] <=> (3R)-3-Hydroxyoctadecanoyl-[acyl-carrier protein]. 3-Oxostearoyl-[acp] + NADPH + H+ <=> (3R)-3-Hydroxyoctadecanoyl-[acyl-carrier protein] + NADP+ (R07763, EC 1.1.1.100). Catalysed by 3-oxoacyl-[acyl-carrier protein] reductase: PABY_01180, PABY_02490, fabG.
* Long-chain fatty acid => Long-chain acyl-CoA. ATP + Long-chain fatty acid + CoA <=> AMP + Diphosphate + Long-chain acyl-CoA (R00390, EC 6.2.1.3). Catalysed by long-chain-fatty-acid---CoA ligase: PABY_01530, PABY_22820, PABY_22840.

## Compounds on the reference map, across all species
Acetyl-CoA; Malonyl-CoA; Palmitoyl-CoA; Acyl-[acyl-carrier protein]; Acyl-carrier protein; Hexadecanoic acid; Malonate; Long-chain fatty acid; 3-Oxoacyl-[acyl-carrier protein]; trans-2,3-Dehydroacyl-[acyl-carrier protein]; (9Z)-Octadecenoic acid; Oleoyl-[acyl-carrier protein]; Malonyl-[acyl-carrier protein]; (3R)-3-Hydroxyacyl-[acyl-carrier protein]; Octadecanoic acid; Decanoic acid; Dodecanoic acid; Long-chain acyl-CoA; Acetyl-[acyl-carrier protein]; Octadecanoyl-[acyl-carrier protein]; cis-Dec-3-enoyl-[acp]; But-2-enoyl-[acyl-carrier protein]; (3R)-3-Hydroxybutanoyl-[acyl-carrier protein]; (3R)-3-Hydroxydecanoyl-[acyl-carrier protein]; (3R)-3-Hydroxyoctanoyl-[acyl-carrier protein]; (3R)-3-Hydroxypalmitoyl-[acyl-carrier protein]; (3R)-3-Hydroxytetradecanoyl-[acyl-carrier protein]; Dodecanoyl-[acyl-carrier protein]; Acetoacetyl-[acp]; Butyryl-[acp]; 3-Oxohexanoyl-[acp]; (3R)-3-Hydroxyhexanoyl-[acyl-carrier protein]; trans-Hex-2-enoyl-[acp]; Hexanoyl-[acp]; 3-Oxooctanoyl-[acp]; trans-Oct-2-enoyl-[acp]; Octanoyl-[acp]; 3-Oxodecanoyl-[acp]; trans-Dec-2-enoyl-[acp]; Decanoyl-[acp]; 3-Oxododecanoyl-[acp]; (3R)-3-Hydroxydodecanoyl-[acyl-carrier protein]; trans-Dodec-2-enoyl-[acp]; 3-Oxotetradecanoyl-[acp]; trans-Tetradec-2-enoyl-[acp]; Tetradecanoyl-[acp]; 3-Oxohexadecanoyl-[acp]; trans-Hexadec-2-enoyl-[acp]; Hexadecanoyl-[acp]; Octanoic acid; Tetradecanoic acid; (9Z)-Hexadecenoic acid; 3-Oxostearoyl-[acp]; (3R)-3-Hydroxyoctadecanoyl-[acyl-carrier protein]; (2E)-Octadecenoyl-[acp]; Hexadecenoyl-[acyl-carrier protein]; Long-chain acyl-[acyl-carrier protein]; n-7 Unsaturated acyl-[acyl-carrier protein]

Name of this pathway: Fatty acid biosynthesis - Pyrodictium abyssi
KEGG pathway pabi00061
Class: Metabolism > Lipid metabolism

## Modules complete in this genome
* beta-Oxidation, acyl-CoA synthesis (M00086)

## Related pathways
* Citrate cycle (TCA cycle); Fatty acid degradation; beta-Alanine metabolism; Glycerophospholipid metabolism; Pyruvate metabolism; Lipoic acid metabolism
